# Lysine degradation - Lysinibacillus canaveralius 3P01SB
KEGG pathway lcan00310
Organism: Lysinibacillus canaveralius 3P01SB
Genes are placed on KEGG's reference pathway by orthology. The organism may not use every step.
Only part of this genome's gene assignments is listed here.
Class: Metabolism > Amino acid metabolism

[Reactions]
- Enzyme N6-(dihydrolipoyl)lysine => Enzyme N6-(lipoyl)lysine. Enzyme N6-(dihydrolipoyl)lysine + NAD+ <=> Enzyme N6-(lipoyl)lysine + NADH + H+ (R07618, EC 1.8.1.4). Catalysed by dihydrolipoyl dehydrogenase: lpdA (AA0Y26_03465).
